A KEGG organism pathway
Organism: Borrelia sp. HM (Prokaryotes > Bacteria > Spirochaetota > Borrelia)
The steps and any description are KEGG's general ones. This genome's genes are matched to them by orthology.

[Reactions]
  Nicotinate D-ribonucleotide <=> Deamino-NAD+. ATP + Nicotinate D-ribonucleotide <=> Diphosphate + Deamino-NAD+ (R03005, EC 2.7.7.18). Catalysed by nicotinate-nucleotide adenylyltransferase: nadD (BKFM_00785).
  Nicotinate D-ribonucleotide <=> Nicotinate. Nicotinate D-ribonucleotide + Diphosphate + ADP + Orthophosphate <=> Nicotinate + 5-Phospho-alpha-D-ribose 1-diphosphate + ATP + H2O + H+ (R01724, EC 6.3.4.21). Catalysed by nicotinate phosphoribosyltransferase: pncB (BKFM_00634).
  Nicotinamide D-ribonucleotide <=> NAD+. ATP + Nicotinamide D-ribonucleotide <=> Diphosphate + NAD+ (R00137, EC 2.7.7.18). Catalysed by nicotinate-nucleotide adenylyltransferase: nadD.
  NAD+ => NADP+. ATP + NAD+ <=> ADP + NADP+ (R00104, EC 2.7.1.23). Catalysed by NAD+ kinase: nadK (BKFM_00315).

The pathway described above: Nicotinate and nicotinamide metabolism - Borrelia sp. HM
KEGG pathway boq00760
Class: Metabolism > Metabolism of cofactors and vitamins
